A KEGG organism pathway
Organism: Intestinibacter bartlettii (Prokaryotes > Bacteria > Clostridia > Intestinibacter)
The steps and any description are KEGG's general ones. This genome's genes are matched to them by orthology.
Only part of this genome's gene assignments is listed here.

## Reactions
* D-Fructose => D-Fructose 6-phosphate. ATP + D-Fructose <=> ADP + D-Fructose 6-phosphate (R00760, EC 2.7.1.4). Catalysed by fructokinase: NQ514_01815.
* D-Fructose 6-phosphate => D-Fructose 1,6-bisphosphate. ATP + D-Fructose 6-phosphate <=> ADP + D-Fructose 1,6-bisphosphate (R00756, EC 2.7.1.11). Catalysed by 6-phosphofructokinase 1: pfkA (NQ514_03215).
* D-Fructose 1,6-bisphosphate => D-Fructose 6-phosphate. D-Fructose 1,6-bisphosphate + H2O <=> D-Fructose 6-phosphate + Orthophosphate (R00762, EC 3.1.3.11). Catalysed by fructose-1,6-bisphosphatase II: glpX (NQ514_00150); fructose-1,6-bisphosphatase III: NQ514_10900.
* D-Fructose 1,6-bisphosphate <=> D-Glyceraldehyde 3-phosphate. D-Fructose 1,6-bisphosphate <=> Glycerone phosphate + D-Glyceraldehyde 3-phosphate (R01068, EC 4.1.2.13). Catalysed by fructose-bisphosphate aldolase, class I: NQ514_04135; fructose-bisphosphate aldolase, class II: NQ514_10120, fba (NQ514_13580).
* D-Glyceraldehyde 3-phosphate <=> Glycerone phosphate (R01015, EC 5.3.1.1). Catalysed by triosephosphate isomerase (TIM): tpiA (NQ514_03700).
* D-Fructose 1-phosphate <=> Glycerone phosphate + D-Glyceraldehyde (R02568, EC 4.1.2.13). Catalysed by fructose-bisphosphate aldolase, class I: NQ514_04135; fructose-bisphosphate aldolase, class II: NQ514_10120, fba.
* D-Fructose 1-phosphate => D-Fructose 1,6-bisphosphate. ATP + D-Fructose 1-phosphate <=> ADP + D-Fructose 1,6-bisphosphate (R13203, EC 2.7.1.56). Catalysed by 1-phosphofructokinase: pfkB (NQ514_09985).
* D-Fructose => D-Fructose 1-phosphate. Protein N(pi)-phospho-L-histidine + D-Fructose <=> Protein histidine + D-Fructose 1-phosphate (R03232, EC 2.7.1.202). Catalysed by fructose PTS system EIIBC or EIIC component: NQ514_09980.
* D-Sorbitol => Sorbitol 6-phosphate. Protein N(pi)-phospho-L-histidine + D-Sorbitol <=> Protein histidine + Sorbitol 6-phosphate (R05820, EC 2.7.1.198). Catalysed by glucitol/sorbitol PTS system EIIA component: NQ514_00750, NQ514_04615; glucitol/sorbitol PTS system EIIB component: NQ514_00740, NQ514_04610.
* Sorbitol 6-phosphate <=> D-Fructose 6-phosphate. Sorbitol 6-phosphate + NAD+ <=> D-Fructose 6-phosphate + NADH + H+ (R07133, EC 1.1.1.140). Catalysed by sorbitol-6-phosphate 2-dehydrogenase: NQ514_04590.
* D-Allose 6-phosphate <=> D-Allulose 6-phosphate (R09030, EC 5.3.1.6). Catalysed by ribose 5-phosphate isomerase B: rpiB (NQ514_00110).
* D-Mannitol 1-phosphate <=> D-Fructose 6-phosphate. D-Mannitol 1-phosphate + NAD+ <=> D-Fructose 6-phosphate + NADH + H+ (R00758, EC 1.1.1.17). Catalysed by mannitol-1-phosphate 5-dehydrogenase: NQ514_02080.
* Mannitol => D-Mannitol 1-phosphate. Protein N(pi)-phospho-L-histidine + Mannitol <=> Protein histidine + D-Mannitol 1-phosphate (R02704, EC 2.7.1.197). Catalysed by mannitol PTS system EIIA component: NQ514_02075; mannitol PTS system EIICBA or EIICB component: NQ514_02065.

This pathway is Fructose and mannose metabolism - Intestinibacter bartlettii.
KEGG pathway ibr00051
Class: Metabolism > Carbohydrate metabolism
